GMP biosynthesis in Anopheles gambiae

Class: Purine metabolism. Proteins placed by automatic annotation (unreviewed entries).

Other members. Genes: AGAP010139 (A0A1S4H3V0)
